Glycolysis / Gluconeogenesis in Limnochorda pilosa HC45
Subsystem of EMBL GEMs Limnochorda pilosa HC45, a genome-scale metabolic model of Limnochorda pilosa HC45. It holds 20 reactions and 26 genes.
The model file names no subsystems; reactions are grouped by the subsystem or pathway that their identifiers have in BiGG, VMH, KEGG or MetaCyc, so a group may be only a fragment of its pathway.

- D-Glycerate 2-phosphate ⇌ H2O + Phosphoenolpyruvate in the cytosol. Enolase (EC 4.2.1.11), encoded by WP_068135612.1.
- ADP + H+ + Phosphoenolpyruvate → ATP + Pyruvate in the cytosol. Pyruvate kinase (EC 2.7.1.40), encoded by WP_068135943.1 or WP_068140691.1.
- L-Lactate + NAD+ ⇌ H+ + NADH + Pyruvate in the cytosol. L-lactate dehydrogenase (EC 1.1.1.27), encoded by WP_082725671.1.
- CoA + Pyruvate + 2 Oxidized ferredoxin → Acetyl-CoA + CO2 + H+ + 2 Reduced ferredoxin in the cytosol. Pyruvate-ferredoxin oxidoreductase (EC 1.2.7.1, 1.2.7.11), no gene assigned.
- ATP + H2O + Pyruvate → AMP + 2 H+ + Phosphoenolpyruvate + Phosphate in the cytosol. Phosphoenolpyruvate synthase (EC 2.7.9.2), encoded by WP_068134936.1.
- NAD+ + Dihydrolipolprotein → H+ + NADH + Lipoylprotein in the cytosol. Glycine-cleavage complex (EC 1.8.1.4), encoded by WP_082725986.1.
- ATP + D-Glucose → ADP + D-Glucose 6-phosphate + H+ in the cytosol. Hexokinase (D-glucose:ATP) (EC 2.7.1.2), encoded by WP_068136102.1 or WP_068138117.1 or WP_068139446.1 or WP_082726119.1.
- D-Glucose 6-phosphate ⇌ D-Fructose 6-phosphate in the cytosol. Glucose-6-phosphate isomerase (EC 5.3.1.9), no gene assigned.
- ATP + D-Fructose 6-phosphate → ADP + D-Fructose 1,6-bisphosphate + H+ in the cytosol. Phosphofructokinase (EC 2.7.1.11), encoded by WP_068133806.1 or WP_068138582.1 or WP_082725752.1.
- D-Fructose 1,6-bisphosphate ⇌ Dihydroxyacetone phosphate + Glyceraldehyde 3-phosphate in the cytosol. Fructose-bisphosphate aldolase (EC 4.1.2.13), encoded by WP_068133804.1 or WP_082726142.1.
- Dihydroxyacetone phosphate ⇌ Glyceraldehyde 3-phosphate in the cytosol. Triose-phosphate isomerase (EC 5.3.1.1), encoded by WP_068135608.1 or WP_068135610.1.
- Glyceraldehyde 3-phosphate + NAD+ + Phosphate ⇌ 3-Phospho-D-glyceroyl phosphate + H+ + NADH in the cytosol. Glyceraldehyde-3-phosphate dehydrogenase (EC 1.2.1.59), encoded by WP_068135605.1.
- 3-Phospho-D-glyceroyl phosphate + H+ + NADPH → Glyceraldehyde 3-phosphate + NADP+ + Phosphate in the cytosol. Glyceraldehyde-3-phosphate dehydrogenase (NAD(P)+) (phosphorylating) (EC 1.2.1.59), encoded by WP_068135605.1.
- 3-Phospho-D-glycerate + ATP ⇌ 3-Phospho-D-glyceroyl phosphate + ADP in the cytosol. Phosphoglycerate kinase (EC 2.7.2.3), encoded by WP_068135608.1.
- D-Fructose 1,6-bisphosphate + H2O → D-Fructose 6-phosphate + Phosphate in the cytosol. Fructose-bisphosphatase (EC 3.1.3.11), encoded by WP_082726682.1.
- GTP + Oxaloacetate → CO2 + GDP + Phosphoenolpyruvate in the cytosol. PEPCK re (EC 4.1.1.32), encoded by WP_068138984.1.
- D-Glycerate 2-phosphate ⇌ 3-Phospho-D-glycerate in the cytosol. Phosphoglycerate mutase (EC 5.4.2.12), encoded by WP_068136555.1 or WP_068137772.1 or WP_068142016.1.
- Glycogen + Phosphate → D-Glucose 1-phosphate in the cytosol. Glycogen phosphorylase, encoded by WP_068137146.1 or WP_068141459.1.
- ATP + D-Glucose 1-phosphate + H+ → ADPglucose + Diphosphate in the cytosol. Glucose-1-phosphate adenylyltransferase (EC 2.7.7.27), no gene assigned.
- ADPglucose → ADP + Glycogen + H+ in the cytosol. Glycogen synthase (ADPGlc) (EC 2.4.1.21), encoded by WP_082726585.1.

Genes: WP_068135612.1, WP_068133804.1, WP_082726142.1, WP_082726682.1, WP_068135605.1, WP_082725986.1, WP_068137146.1, WP_068141459.1, WP_082726585.1, WP_068136102.1, WP_068138117.1, WP_068139446.1, WP_082726119.1, WP_082725671.1, WP_068138984.1, WP_068133806.1, WP_068138582.1, WP_082725752.1, WP_068135608.1, WP_068136555.1, WP_068137772.1, WP_068142016.1, WP_068134936.1, WP_068135943.1, WP_068140691.1, WP_068135610.1